Cell wall biosynthesis in Parabacteroides distasonis ERR1204048
Subsystem of AGORA2 Parabacteroides distasonis ERR1204048, a genome-scale metabolic model of Parabacteroides distasonis ERR1204048, version 2.01. It holds 50 reactions and 33 genes.
Reactions are grouped by the subsystem they have in other AGORA2 strains.

1. CDP-glycerol polyglycerophosphate glycerophosphotransferase
   N-Acetyl-beta-D-mannosaminyl-1,4-N-acetyl-D- glucosaminyldiphosphoundecaprenol + 45 CDPglycerol <-> 45 CMP + 45 H+ + Prenol-45n teichoic acid  (cytoplasm)
   Genes: unknown gene and (ERR1204048.contigs.RAST.CDS.1045 or ERR1204048.contigs.RAST.CDS.1044 or ERR1204048.contigs.RAST.CDS.4308 or ERR1204048.contigs.RAST.CDS.1625)

2. Polyglycerol-phosphate alpha-glucosyltransferase
   Prenol-45n teichoic acid + 45 UDPglucose <-> 45 H+ + Prenol-45n teichoic acid-glucose substituted + 45 UDP  (cytoplasm)
   Genes: ERR1204048.contigs.RAST.CDS.127 or ERR1204048.contigs.RAST.CDS.1748

3. glucosamine-1-phosphate N-acetyltransferase, EC 2.3.1.157
   Acetyl-CoA + D-Glucosamine 1-phosphate -> N-Acetyl-D-glucosamine 1-phosphate + CoA + H+  (cytoplasm)

4. glutamine synthetase (uaaAgld), EC 6.3.1.2
   ATP + Ammonium + Undecaprenyl-diphospho-N-acetylmuramoyl-(N-acetylglucosamine)-L-alanyl-D-glutamyl-L-lysyl-D-alanyl-D-alanine -> ADP + H+ + phosphate + Undecaprenyl-diphospho-N-acetylmuramoyl-(N-acetylglucosamine)-L-alanyl-D-glutaminyl-L-lysyl-D-alanyl-D-alanine  (cytoplasm)
   Genes: ERR1204048.contigs.RAST.CDS.1587

5. phosphoglucosamine mutase, EC 5.4.2.10
   D-Glucosamine 1-phosphate <-> D-Glucosamine 6-phosphate  (cytoplasm)
   Genes: ERR1204048.contigs.RAST.CDS.3386

6. DTDP-4-Dehydrorhamnose 3, 5-Epimerase, EC 5.1.3.13
   dTDP-4-dehydro-6-deoxy-alpha-D-glucose(2-) -> dTDP-4-dehydro-6-deoxy-L-mannose(2-)  (cytoplasm)
   Genes: ERR1204048.contigs.RAST.CDS.4729 or ERR1204048.contigs.RAST.CDS.578 or ERR1204048.contigs.RAST.CDS.1161

7. myristoyl-lipoteichoic acid synthesis (n=24), linked, unsubstituted, EC 2.7.8.12
   24 CDPglycerol + Diglucosyl-1,2 dimyristoylglycerol <-> 24 CMP + 24 H+ + Myristoyllipoteichoic acid (n=24), linked, unsubstituted  (cytoplasm)
   Genes: ERR1204048.contigs.RAST.CDS.1625 or ERR1204048.contigs.RAST.CDS.4308 or ERR1204048.contigs.RAST.CDS.1045 or ERR1204048.contigs.RAST.CDS.1044

8. Myristoyl-lipoteichoic acid synthesis n=24 linked glucose substituted
   Myristoyllipoteichoic acid (n=24), linked, unsubstituted + 24 UDPglucose <-> 24 H+ + Myristoyllipoteichoic acid (n=24), linked, glucose substituted + 24 UDP  (cytoplasm)
   Genes: ERR1204048.contigs.RAST.CDS.1748 or ERR1204048.contigs.RAST.CDS.127

9. myristoyl-lipoteichoic acid synthesis (n=24), linked, N-acetylglucosamine substituted, EC 2.7.8.-
   Myristoyllipoteichoic acid (n=24), linked, unsubstituted + 24 UDP-N-acetyl-alpha-D-glucosamine(2-) <-> 24 H+ + Myristoyllipoteichoic acid (n=24), linked, N-acetyl-D-glucosamine + 24 UDP  (cytoplasm)
   Genes: ERR1204048.contigs.RAST.CDS.2701 or ERR1204048.contigs.RAST.CDS.11 or ERR1204048.contigs.RAST.CDS.16 or ERR1204048.contigs.RAST.CDS.2709 or ERR1204048.contigs.RAST.CDS.1274 or ERR1204048.contigs.RAST.CDS.3851

10. palmitoyl-lipoteichoic acid synthesis (n=24), linked, unsubstituted, EC 2.7.8.12
   24 CDPglycerol + Diglucosyl-1,2 dipalmitoylglycerol <-> 24 CMP + 24 H+ + Palmitoyllipoteichoic acid (n=24), linked, unsubstituted  (cytoplasm)
   Genes: ERR1204048.contigs.RAST.CDS.1045 or ERR1204048.contigs.RAST.CDS.1044 or ERR1204048.contigs.RAST.CDS.4308 or ERR1204048.contigs.RAST.CDS.1625

11. Palmitoyl-lipoteichoic acid synthesis n=24 linked glucose substituted
   Palmitoyllipoteichoic acid (n=24), linked, unsubstituted + 24 UDPglucose <-> 24 H+ + Palmitoyllipoteichoic acid (n=24), linked, glucose substituted + 24 UDP  (cytoplasm)
   Genes: ERR1204048.contigs.RAST.CDS.1748 or ERR1204048.contigs.RAST.CDS.127

12. palmitoyl-lipoteichoic acid synthesis (n=24), linked, N-acetylglucosamine substituted, EC 2.7.8.-
   Palmitoyllipoteichoic acid (n=24), linked, unsubstituted + 24 UDP-N-acetyl-alpha-D-glucosamine(2-) <-> 24 H+ + Palmitoyllipoteichoic acid (n=24), linked, N-acetyl-D-glucosamine + 24 UDP  (cytoplasm)
   Genes: ERR1204048.contigs.RAST.CDS.1274 or ERR1204048.contigs.RAST.CDS.2709 or ERR1204048.contigs.RAST.CDS.3851 or ERR1204048.contigs.RAST.CDS.11 or ERR1204048.contigs.RAST.CDS.16 or ERR1204048.contigs.RAST.CDS.2701

13. stearoyl-lipoteichoic acid synthesis (n=24), linked, unsubstituted, EC 2.7.8.12
   24 CDPglycerol + Diglucosyl-1,2 distearoylglycerol <-> 24 CMP + 24 H+ + Stearoyllipoteichoic acid (n=24), linked, unsubstituted  (cytoplasm)
   Genes: ERR1204048.contigs.RAST.CDS.1045 or ERR1204048.contigs.RAST.CDS.1044 or ERR1204048.contigs.RAST.CDS.4308 or ERR1204048.contigs.RAST.CDS.1625

14. Stearoyl-lipoteichoic acsd synthesis n=24 linked glucose substituted
   Stearoyllipoteichoic acid (n=24), linked, unsubstituted + 24 UDPglucose <-> 24 H+ + Stearoyllipoteichoic acid (n=24), linked, glucose substituted + 24 UDP  (cytoplasm)
   Genes: ERR1204048.contigs.RAST.CDS.127 or ERR1204048.contigs.RAST.CDS.1748

15. stearoyl-lipoteichoic acid synthesis (n=24), linked, N-acetylglucosamine substituted, EC 2.7.8.-
   Stearoyllipoteichoic acid (n=24), linked, unsubstituted + 24 UDP-N-acetyl-alpha-D-glucosamine(2-) <-> 24 H+ + Stearoyllipoteichoic acid (n=24), linked, N-acetyl-D-glucosamine + 24 UDP  (cytoplasm)
   Genes: ERR1204048.contigs.RAST.CDS.2701 or ERR1204048.contigs.RAST.CDS.16 or ERR1204048.contigs.RAST.CDS.11 or ERR1204048.contigs.RAST.CDS.2709 or ERR1204048.contigs.RAST.CDS.1274 or ERR1204048.contigs.RAST.CDS.3851

16. anteisopentadecanoyl-lipoteichoic acid synthesis (n=24), linked, unsubstituted, EC 2.7.8.12
   24 CDPglycerol + Diglucosyl-1,2 dianteisopentadecanoylglycerol <-> Anteisopentadecanoyllipoteichoic acid (n=24), linked, unsubstituted + 24 CMP + 24 H+  (cytoplasm)
   Genes: ERR1204048.contigs.RAST.CDS.1044 or ERR1204048.contigs.RAST.CDS.1045 or ERR1204048.contigs.RAST.CDS.4308 or ERR1204048.contigs.RAST.CDS.1625

17. Anteisopentadecanoyl-lipoteichoic acid synthesis n=24 linked glucose substituted
   Anteisopentadecanoyllipoteichoic acid (n=24), linked, unsubstituted + 24 UDPglucose <-> Anteisopentadecanoyllipoteichoic acid (n=24), linked, glucose substituted + 24 H+ + 24 UDP  (cytoplasm)
   Genes: ERR1204048.contigs.RAST.CDS.127 or ERR1204048.contigs.RAST.CDS.1748

18. anteisopentadecanoyl-lipoteichoic acid synthesis (n=24), linked, N-acetylglucosamine substituted, EC 2.7.8.-
   Anteisopentadecanoyllipoteichoic acid (n=24), linked, unsubstituted + 24 UDP-N-acetyl-alpha-D-glucosamine(2-) <-> Anteisopentadecanoyllipoteichoic acid (n=24), linked, N-acetyl-D-glucosamine + 24 H+ + 24 UDP  (cytoplasm)
   Genes: ERR1204048.contigs.RAST.CDS.2701 or ERR1204048.contigs.RAST.CDS.2709 or ERR1204048.contigs.RAST.CDS.1274 or ERR1204048.contigs.RAST.CDS.3851 or ERR1204048.contigs.RAST.CDS.11 or ERR1204048.contigs.RAST.CDS.16

19. anteisoheptadecanoyl-lipoteichoic acid synthesis (n=24), linked, unsubstituted, EC 2.7.8.12
   24 CDPglycerol + Diglucosyl-1,2 dianteisoheptadecanoylglycerol <-> Anteisoheptadecanoyllipoteichoic acid (n=24), linked, unsubstituted + 24 CMP + 24 H+  (cytoplasm)
   Genes: ERR1204048.contigs.RAST.CDS.1044 or ERR1204048.contigs.RAST.CDS.1045 or ERR1204048.contigs.RAST.CDS.4308 or ERR1204048.contigs.RAST.CDS.1625

20. Anteisoheptadecanoyl-lipoteichoic acid synthesis n=24 linked glucose substituted
   Anteisoheptadecanoyllipoteichoic acid (n=24), linked, unsubstituted + 24 UDPglucose <-> Anteisoheptadecanoyllipoteichoic acid (n=24), linked, glucose substituted + 24 H+ + 24 UDP  (cytoplasm)
   Genes: ERR1204048.contigs.RAST.CDS.127 or ERR1204048.contigs.RAST.CDS.1748

21. anteisoheptadecanoyl-lipoteichoic acid synthesis (n=24), linked, N-acetylglucosamine substituted, EC 2.7.8.-
   Anteisoheptadecanoyllipoteichoic acid (n=24), linked, unsubstituted + 24 UDP-N-acetyl-alpha-D-glucosamine(2-) <-> Anteisoheptadecanoyllipoteichoic acid (n=24), linked, N-acetyl-D-glucosamine + 24 H+ + 24 UDP  (cytoplasm)
   Genes: ERR1204048.contigs.RAST.CDS.2701 or ERR1204048.contigs.RAST.CDS.3851 or ERR1204048.contigs.RAST.CDS.2709 or ERR1204048.contigs.RAST.CDS.1274 or ERR1204048.contigs.RAST.CDS.11 or ERR1204048.contigs.RAST.CDS.16

22. isotetradecanoyl-lipoteichoic acid synthesis (n=24), linked, unsubstituted, EC 2.7.8.12
   24 CDPglycerol + Diglucosyl-1,2 diisotetradecanoylglycerol <-> 24 CMP + 24 H+ + Isotetradecanoyllipoteichoic acid (n=24), linked, unsubstituted  (cytoplasm)
   Genes: ERR1204048.contigs.RAST.CDS.1625 or ERR1204048.contigs.RAST.CDS.4308 or ERR1204048.contigs.RAST.CDS.1045 or ERR1204048.contigs.RAST.CDS.1044

23. Isotetradecanoyl-lipoteichoic acid synthesis n=24 linked glucose substituted
   Isotetradecanoyllipoteichoic acid (n=24), linked, unsubstituted + 24 UDPglucose <-> 24 H+ + Isotetradecanoyllipoteichoic acid (n=24), linked, glucose substituted + 24 UDP  (cytoplasm)
   Genes: ERR1204048.contigs.RAST.CDS.1748 or ERR1204048.contigs.RAST.CDS.127

24. isotetradecanoyl-lipoteichoic acid synthesis (n=24), linked, N-acetylglucosamine substituted, EC 2.7.8.-
   Isotetradecanoyllipoteichoic acid (n=24), linked, unsubstituted + 24 UDP-N-acetyl-alpha-D-glucosamine(2-) <-> 24 H+ + Isotetradecanoyllipoteichoic acid (n=24), linked, N-acetyl-D-glucosamine + 24 UDP  (cytoplasm)
   Genes: ERR1204048.contigs.RAST.CDS.3851 or ERR1204048.contigs.RAST.CDS.1274 or ERR1204048.contigs.RAST.CDS.2709 or ERR1204048.contigs.RAST.CDS.11 or ERR1204048.contigs.RAST.CDS.16 or ERR1204048.contigs.RAST.CDS.2701

25. isopentadecanoyl-lipoteichoic acid synthesis (n=24), linked, unsubstituted, EC 2.7.8.12
   24 CDPglycerol + Diglucosyl-1,2 diisopentadecanoylglycerol <-> 24 CMP + 24 H+ + Isopentadecanoyllipoteichoic acid (n=24), linked, unsubstituted  (cytoplasm)
   Genes: ERR1204048.contigs.RAST.CDS.1044 or ERR1204048.contigs.RAST.CDS.1045 or ERR1204048.contigs.RAST.CDS.1625 or ERR1204048.contigs.RAST.CDS.4308

26. Isopentadecanoyl-lipoteichoic acid synthesis n=24 linked glucose substituted
   Isopentadecanoyllipoteichoic acid (n=24), linked, unsubstituted + 24 UDPglucose <-> 24 H+ + Isopentadecanoyllipoteichoic acid (n=24), linked, glucose substituted + 24 UDP  (cytoplasm)
   Genes: ERR1204048.contigs.RAST.CDS.127 or ERR1204048.contigs.RAST.CDS.1748

27. isopentadecanoyl-lipoteichoic acid synthesis (n=24), linked, N-acetylglucosamine substituted, EC 2.7.8.-
   Isopentadecanoyllipoteichoic acid (n=24), linked, unsubstituted + 24 UDP-N-acetyl-alpha-D-glucosamine(2-) <-> 24 H+ + Isopentadecanoyllipoteichoic acid (n=24), linked, N-acetyl-D-glucosamine + 24 UDP  (cytoplasm)
   Genes: ERR1204048.contigs.RAST.CDS.11 or ERR1204048.contigs.RAST.CDS.16 or ERR1204048.contigs.RAST.CDS.3851 or ERR1204048.contigs.RAST.CDS.2709 or ERR1204048.contigs.RAST.CDS.1274 or ERR1204048.contigs.RAST.CDS.2701

28. isohexadecanoyl-lipoteichoic acid synthesis (n=24), linked, unsubstituted, EC 2.7.8.12
   24 CDPglycerol + Diglucosyl-1,2 diisohexadecanoylglycerol <-> 24 CMP + 24 H+ + Isohexadecanoyllipoteichoic acid (n=24), linked, unsubstituted  (cytoplasm)
   Genes: ERR1204048.contigs.RAST.CDS.1625 or ERR1204048.contigs.RAST.CDS.4308 or ERR1204048.contigs.RAST.CDS.1044 or ERR1204048.contigs.RAST.CDS.1045

29. Isohexadecanoyl-lipoteichoic acid synthesis n=24 linked glucose substituted
   Isohexadecanoyllipoteichoic acid (n=24), linked, unsubstituted + 24 UDPglucose <-> 24 H+ + Isohexadecanoyllipoteichoic acid (n=24), linked, glucose substituted + 24 UDP  (cytoplasm)
   Genes: ERR1204048.contigs.RAST.CDS.127 or ERR1204048.contigs.RAST.CDS.1748

30. isohexadecanoyl-lipoteichoic acid synthesis (n=24), linked, N-acetylglucosamine substituted, EC 2.7.8.-
   Isohexadecanoyllipoteichoic acid (n=24), linked, unsubstituted + 24 UDP-N-acetyl-alpha-D-glucosamine(2-) <-> 24 H+ + Isohexadecanoyllipoteichoic acid (n=24), linked, N-acetyl-D-glucosamine + 24 UDP  (cytoplasm)
   Genes: ERR1204048.contigs.RAST.CDS.2701 or ERR1204048.contigs.RAST.CDS.16 or ERR1204048.contigs.RAST.CDS.11 or ERR1204048.contigs.RAST.CDS.2709 or ERR1204048.contigs.RAST.CDS.1274 or ERR1204048.contigs.RAST.CDS.3851

31. isoheptadecanoyl-lipoteichoic acid synthesis (n=24), linked, unsubstituted, EC 2.7.8.12
   24 CDPglycerol + Diglucosyl-1,2 diisoheptadecanoylglycerol <-> 24 CMP + 24 H+ + Isoheptadecanoyllipoteichoic acid (n=24), linked, unsubstituted  (cytoplasm)
   Genes: ERR1204048.contigs.RAST.CDS.1625 or ERR1204048.contigs.RAST.CDS.4308 or ERR1204048.contigs.RAST.CDS.1044 or ERR1204048.contigs.RAST.CDS.1045

32. Isoheptadecanoyl-lipoteichoic acid synthesis n=24 linked glucose substituted
   Isoheptadecanoyllipoteichoic acid (n=24), linked, unsubstituted + 24 UDPglucose <-> 24 H+ + Isoheptadecanoyllipoteichoic acid (n=24), linked, glucose substituted + 24 UDP  (cytoplasm)
   Genes: ERR1204048.contigs.RAST.CDS.1748 or ERR1204048.contigs.RAST.CDS.127

33. isoheptadecanoyl-lipoteichoic acid synthesis (n=24), linked, N-acetylglucosamine substituted, EC 2.7.8.-
   Isoheptadecanoyllipoteichoic acid (n=24), linked, unsubstituted + 24 UDP-N-acetyl-alpha-D-glucosamine(2-) <-> 24 H+ + Isoheptadecanoyllipoteichoic acid (n=24), linked, N-acetyl-D-glucosamine + 24 UDP  (cytoplasm)
   Genes: ERR1204048.contigs.RAST.CDS.2701 or ERR1204048.contigs.RAST.CDS.16 or ERR1204048.contigs.RAST.CDS.11 or ERR1204048.contigs.RAST.CDS.2709 or ERR1204048.contigs.RAST.CDS.1274 or ERR1204048.contigs.RAST.CDS.3851

34. teichuronic acid n=45 unlinked GalNAc-GlcA repeated
   45 UDP-N-acetyl-D-galactosamine(2-) + 45 UDP-D-glucuronate <-> 45 H+ + teichuronic acid (GlcA + GalNac, 45 repeating unit) + 45 UDP + 45 UMP  (cytoplasm)
   Genes: unknown genes and ERR1204048.contigs.RAST.CDS.4229 and (ERR1204048.contigs.RAST.CDS.1043 or ERR1204048.contigs.RAST.CDS.4723 or ERR1204048.contigs.RAST.CDS.119)

35. UDP-N-acetylenolpyruvoylglucosamine reductase, EC 1.1.1.158
   H+ + NADPH + UDP-N-acetyl-3-O-(1-carboxyvinyl)-D-glucosamine -> NADP+ + UDP-N-acetylmuramate  (cytoplasm)
   Genes: ERR1204048.contigs.RAST.CDS.4124

36. UDP-N-acetylmuramoyl-L-alanine synthetase, EC 6.3.2.8
   L-alanine + ATP + UDP-N-acetylmuramate -> ADP + H+ + phosphate + UDP-N-acetylmuramoyl-L-alanine  (cytoplasm)
   Genes: ERR1204048.contigs.RAST.CDS.1809

37. UDP-N-acetylmuramoyl-L-alanyl-D-glutamate synthetase, EC 6.3.2.9
   ATP + D-Glutamate + UDP-N-acetylmuramoyl-L-alanine -> ADP + H+ + phosphate + UDP-N-acetylmuramoyl-L-alanyl-D-glutamate  (cytoplasm)
   Genes: ERR1204048.contigs.RAST.CDS.1812

38. UDP-N-acetylmuramoyl-L-alanyl-D-glutamyl-meso-2,6-diaminopimelate synthetase, EC 6.3.2.13
   meso-2,6-Diaminoheptanedioate + ATP + UDP-N-acetylmuramoyl-L-alanyl-D-glutamate -> ADP + H+ + phosphate + UDP-N-acetylmuramoyl-L-alanyl-D-gamma-glutamyl-meso-2,6-diaminopimelate  (cytoplasm)
   Genes: ERR1204048.contigs.RAST.CDS.1814

39. UDP-N-acetylmuramoyl-L-alanyl-D-glutamyl-meso-2,6-diaminopimeloyl-D-alanyl-D-alanine synthetase, EC 6.3.2.15
   D-Alanyl-D-alanine + ATP + UDP-N-acetylmuramoyl-L-alanyl-D-gamma-glutamyl-meso-2,6-diaminopimelate -> ADP + H+ + phosphate + UDP-N-acetylmuramoyl-L-alanyl-D-glutamyl-meso-2,6-diaminopimeloyl-D-alanyl-D-alanine  (cytoplasm)

40. phospho-N-acetylmuramoyl-pentapeptide-transferase (meso-2,6-diaminopimelate), EC 2.7.8.13
   Undecaprenyl phosphate + UDP-N-acetylmuramoyl-L-alanyl-D-glutamyl-meso-2,6-diaminopimeloyl-D-alanyl-D-alanine -> Undecaprenyl-diphospho-N-acetylmuramoyl-L-alanyl-D-glutamyl-meso-2,6-diaminopimeloyl-D-alanyl-D-alanine + UMP  (cytoplasm)
   Genes: ERR1204048.contigs.RAST.CDS.1813

41. UDP-N-acetylglucosamine-N-acetylmuramyl-(pentapeptide)pyrophosphoryl-undecaprenol N-acetylglucosamine transferase, EC 2.4.1.227
   UDP-N-acetyl-alpha-D-glucosamine(2-) + Undecaprenyl-diphospho-N-acetylmuramoyl-L-alanyl-D-glutamyl-meso-2,6-diaminopimeloyl-D-alanyl-D-alanine -> H+ + Undecaprenyl-diphospho-N-acetylmuramoyl-(N-acetylglucosamine)-L-ala-D-glu-meso-2,6-diaminopimeloyl-D-ala-D-ala + UDP  (cytoplasm)
   Genes: ERR1204048.contigs.RAST.CDS.1810

42. glutamine synthetase (uaagmda), EC 6.3.1.2
   ATP + Ammonium + Undecaprenyl-diphospho-N-acetylmuramoyl-(N-acetylglucosamine)-L-ala-D-glu-meso-2,6-diaminopimeloyl-D-ala-D-ala -> ADP + H+ + phosphate + Undecaprenyl-diphospho-N-acetylmuramoyl-(N-acetylglucosamine)-L-alanyl-D-glutaminyl-meso-2,6-diaminopimeloyl-D-alanyl-D-alanine  (cytoplasm)
   Genes: ERR1204048.contigs.RAST.CDS.1587

43. Peptidoglycan subunit synthesis
   Peptidoglycan polymer (n-1 subunits) + H+ + Undecaprenyl-diphospho-N-acetylmuramoyl-(N-acetylglucosamine)-L-ala-D-glu-meso-2,6-diaminopimeloyl-D-ala-D-ala -> Peptidoglycan polymer (n subunits) + CO2 + Undecaprenyl diphosphate  (cytoplasm)
   Genes: ERR1204048.contigs.RAST.CDS.884 or ERR1204048.contigs.RAST.CDS.3960

44. undecaprenyl-diphosphatase, EC 3.6.1.27
   H2O + Undecaprenyl diphosphate -> H+ + phosphate + Undecaprenyl phosphate  (cytoplasm)
   Genes: ERR1204048.contigs.RAST.CDS.3499

45. UDP-N-acetylglucosamine:undecaprenylphosphate N-acetylglucosamine -1-phosphate transferase, EC 2.7.8.33
   UDP-N-acetyl-alpha-D-glucosamine(2-) + Undecaprenyl phosphate -> UMP + Undecaprenyl diphospho N-acetyl-glucosamine  (cytoplasm)
   Genes: ERR1204048.contigs.RAST.CDS.11 or ERR1204048.contigs.RAST.CDS.16 or ERR1204048.contigs.RAST.CDS.2709 or ERR1204048.contigs.RAST.CDS.1274 or ERR1204048.contigs.RAST.CDS.3851 or ERR1204048.contigs.RAST.CDS.2701

46. phospho-N-acetylmuramoyl-pentapeptide-transferase (gamma-glutamate), EC 2.7.8.13
   UDP-N-acetylmuramoyl-L-alanyl-gamma-D-glutamyl-L-lysyl-D-alanyl-D-alanine + Undecaprenyl phosphate -> Undecaprenyl-diphospho-N-acetylmuramoyl-L-alanyl-gamma-D-glutamyl-L-lysyl-D-alanyl-D-alanine + UMP  (cytoplasm)
   Genes: ERR1204048.contigs.RAST.CDS.1813

47. UDP-N-acetylglucosamine-N-acetylmuramyl-(pentapeptide)pyrophosphoryl-undecaprenol N-acetylglucosamine transferase, EC 2.4.1.227
   Undecaprenyl-diphospho-N-acetylmuramoyl-L-alanyl-gamma-D-glutamyl-L-lysyl-D-alanyl-D-alanine + UDP-N-acetyl-alpha-D-glucosamine(2-) -> H+ + Undecaprenyl-diphospho-N-acetylmuramoyl-(N-acetylglucosamine)-L-alanyl-gamma-D-glutamyl-L-lysyl-D-alanyl-D-alanine + UDP  (cytoplasm)
   Genes: ERR1204048.contigs.RAST.CDS.1810

48. glutamine synthetase (uaaGgla), EC 6.3.1.2
   ATP + Ammonium + Undecaprenyl-diphospho-N-acetylmuramoyl-(N-acetylglucosamine)-L-alanyl-gamma-D-glutamyl-L-lysyl-D-alanyl-D-alanine -> ADP + H+ + phosphate + Undecaprenyl-diphospho-N-acetylmuramoyl-(N-acetylglucosamine)-L-alanyl-D-isoglutaminyl-L-lysyl-D-alanyl-D-alanine  (cytoplasm)
   Genes: ERR1204048.contigs.RAST.CDS.1587

49. Undecaprenyl diphosphate synthase, EC 2.5.1.31
   Farnesyl diphosphate + 8 Isopentenyl diphosphate -> 8 Diphosphate + Undecaprenyl diphosphate  (cytoplasm)
   Genes: ERR1204048.contigs.RAST.CDS.4393 or ERR1204048.contigs.RAST.CDS.604

50. URFGTT, EC 2.1.1.-
   2-Octaprenyl-6-methoxy-1,4-benzoquinone + S-Adenosyl-L-methionine -> 2-Octaprenyl-3-methyl-6-methoxy-1,4-benzoquinone + S-Adenosyl-L-homocysteine + H+  (cytoplasm)
   Genes: ERR1204048.contigs.RAST.CDS.1601

Genes: ERR1204048.contigs.RAST.CDS.11, ERR1204048.contigs.RAST.CDS.16, ERR1204048.contigs.RAST.CDS.2709, ERR1204048.contigs.RAST.CDS.1274, ERR1204048.contigs.RAST.CDS.3851, ERR1204048.contigs.RAST.CDS.2701, ERR1204048.contigs.RAST.CDS.1045, ERR1204048.contigs.RAST.CDS.1044, ERR1204048.contigs.RAST.CDS.4308, ERR1204048.contigs.RAST.CDS.1625, ERR1204048.contigs.RAST.CDS.1587, ERR1204048.contigs.RAST.CDS.1813, ERR1204048.contigs.RAST.CDS.884, ERR1204048.contigs.RAST.CDS.3960, ERR1204048.contigs.RAST.CDS.3386, ERR1204048.contigs.RAST.CDS.127, ERR1204048.contigs.RAST.CDS.1748, ERR1204048.contigs.RAST.CDS.4729, ERR1204048.contigs.RAST.CDS.578, ERR1204048.contigs.RAST.CDS.1161, ERR1204048.contigs.RAST.CDS.4229, ERR1204048.contigs.RAST.CDS.1043, ERR1204048.contigs.RAST.CDS.4723, ERR1204048.contigs.RAST.CDS.119, ERR1204048.contigs.RAST.CDS.1814, ERR1204048.contigs.RAST.CDS.1810, ERR1204048.contigs.RAST.CDS.1812, ERR1204048.contigs.RAST.CDS.1809, ERR1204048.contigs.RAST.CDS.4124, ERR1204048.contigs.RAST.CDS.3499, ERR1204048.contigs.RAST.CDS.4393, ERR1204048.contigs.RAST.CDS.604, ERR1204048.contigs.RAST.CDS.1601